One subsystem of Gut microbiome atlas model msp_0724, a genome-scale metabolic model of unclassified Sutterellaceae (metagenomic species pangenome msp_0724): 4 reactions.
The model file names no subsystems; reactions are grouped by the subsystem or pathway that their identifiers have in BiGG, VMH, KEGG or MetaCyc, so a group may be only a fragment of its pathway.

1. L-Aspartate 1-carboxy-lyase, EC 4.1.1.11, 4.1.1.15
   L-Aspartate + H+ -> CO2 + beta-Alanine  (cytosol)

2. (R)-Pantoate:beta-alanine ligase (AMP-forming), EC 6.3.2.1
   ATP + beta-Alanine + Pantoate -> PPi + AMP + PAN  (cytosol)

3. beta-Aminopropion aldehyde:NAD+ oxidoreductase, EC 1.2.1.3
   H2O + NAD + 3-Aminopropanal -> NADH + 2 H+ + beta-Alanine  (cytosol)

4. 3-Hydroxypropionyl-CoA hydro-lyase, EC 4.2.1.17
   3-Hydroxypropanoyl-CoA <-> H2O + Acrylyl-CoA  (cytosol)

Subsystem: beta-Alanine metabolism